MapMan bin: RNA biosynthesis > transcriptional regulation > bZIP  transcription factor superfamily > transcription factor (DOG)
Species: Quercus lobata
Database: MapMan bin assignment (PLAZA 5.0)
Identifier: 15.5.4.2
Parent bin: RNA biosynthesis > transcriptional regulation > bZIP  transcription factor superfamily

Genes assigned to this bin (6):
LOC115989121, QL10p017450, LOC115965469, QL05p047773, LOC115970801, LOC115954060
